AMP biosynthesis via salvage pathway in Marine Group I thaumarchaeote

Class: Purine metabolism. Proteins placed by automatic annotation (unreviewed entries).

Sub-pathway: AMP from adenine
Step 1 of 1: adenine phosphoribosyltransferase (EC 2.4.2.7). Genes: apt (HX834_05805, A0A7K4N036)
  AMP + diphosphate = 5-phospho-alpha-D-ribose 1-diphosphate + adenine [RHEA:16609]
